5-phospho-alpha-D-ribose 1-diphosphate biosynthesis in Budvicia aquatica

Class: Metabolic intermediate biosynthesis. Proteins placed by automatic annotation (unreviewed entries).

Sub-pathway: 5-phospho-alpha-D-ribose 1-diphosphate from D-ribose 5-phosphate (route I)
Step 1 of 1: ribose-phosphate diphosphokinase (EC 2.7.6.1). Genes: prs (CRN84_14625, A0A2C6DH04)
  D-ribose 5-phosphate + ATP = 5-phospho-alpha-D-ribose 1-diphosphate + AMP + H(+) [RHEA:15609]

Not placed at a step:
Member: phosphopentomutase (EC 5.4.2.7). Genes: deoB (CRN84_24310, A0A2C6C7B7), deoB (CRN84_04375, A0A2C6DBM8)
  alpha-D-ribose 1-phosphate = D-ribose 5-phosphate [RHEA:18793]
  2-deoxy-alpha-D-ribose 1-phosphate = 2-deoxy-D-ribose 5-phosphate [RHEA:27658]
